Oxidative phosphorylation - Sulfurospirillum halorespirans
KEGG pathway shal00190
Organism: Sulfurospirillum halorespirans (Prokaryotes > Bacteria > Campylobacterota > Sulfurospirillum)
Derived from the reference map by orthology, which does not show that the pathway is active here.
Class: Metabolism > Energy metabolism

Reactions
  Succinate + Quinone => Fumarate + Hydroquinone. Quinone + Succinate <=> Hydroquinone + Fumarate (R02164, EC 1.3.5.1). Catalysed by succinate dehydrogenase flavoprotein subunit: SHALO_0543; succinate dehydrogenase iron-sulfur subunit: SHALO_0899, SHALO_2694; succinate dehydrogenase cytochrome b subunit: SHALO_0900, SHALO_1316, SHALO_2693; succinate dehydrogenase iron-sulfur subunit: SHALO_0544; succinate dehydrogenase subunit C: SHALO_0542.
  Ubiquinone + NADH + H+ => Ubiquinol + NAD+. Ubiquinone + NADH + H+ + 4 H+ <=> Ubiquinol + NAD+ + 4 H+ (R11945, EC 7.1.1.2). Catalysed by NADH-quinone oxidoreductase subunit A: SHALO_0182, SHALO_0514; NADH-quinone oxidoreductase subunit B: SHALO_0183, SHALO_0513; NADH-quinone oxidoreductase subunit C: SHALO_0184, SHALO_1295; NADH-quinone oxidoreductase subunit D: SHALO_0185; NADH-quinone oxidoreductase subunit E: SHALO_0186, SHALO_0511; NADH-quinone oxidoreductase subunit F: SHALO_0187, SHALO_0510; NADH-quinone oxidoreductase subunit G: SHALO_0188, SHALO_0501; NADH-quinone oxidoreductase subunit H: SHALO_0189, SHALO_0502; NADH-quinone oxidoreductase subunit I: SHALO_0190, SHALO_0503; NADH-quinone oxidoreductase subunit J: SHALO_0191, SHALO_0504; NADH-quinone oxidoreductase subunit K: SHALO_0192, SHALO_0505; NADH-quinone oxidoreductase subunit L: SHALO_0193, SHALO_0506; NADH-quinone oxidoreductase subunit M: SHALO_0194, SHALO_0507; NADH-quinone oxidoreductase subunit N: SHALO_0195, SHALO_0508; NADH-quinone oxidoreductase subunit C/D: SHALO_0512.

Other genes on the map
  SHALO_1177: cytochrome c oxidase subunit 1-like protein [K00404; EC 7.1.1.9]
  SHALO_2387: Cbb3-type cytochrome c oxidase subunit CcoN [K00404; EC 7.1.1.9]
  SHALO_2386: cytochrome c oxidase cbb3-type subunit II [K00405]
  SHALO_2384: cytochrome c oxidase cbb3-type subunit III [K00406]
  SHALO_2385: cytochrome c oxidase cbb3-type subunit IV [K00407]
  SHALO_0361: ubiquinol-cytochrome c reductase iron-sulfur subunit [K00411; EC 7.1.1.8]
  SHALO_0603: ubiquinol-cytochrome c reductase iron-sulfur subunit [K00411; EC 7.1.1.8]
  SHALO_0973: ubiquinol--cytochrome c reductase iron-sulfur subunit [K00411; EC 7.1.1.8]
  SHALO_2270: ubiquinol-cytochrome c reductase iron-sulfur subunit [K00411; EC 7.1.1.8]
  SHALO_2271: ubiquinol-cytochrome c reductase, cytochrome B subunit [K00412]
  SHALO_0733: cytochrome d ubiquinol oxidase subunit I [K00425; EC 7.1.1.7]
  SHALO_0734: cytochrome d ubiquinol oxidase subunit II [K00426; EC 7.1.1.7]
  SHALO_1984: polyphosphate kinase [K00937; EC 2.7.4.1]
  SHALO_1374: F-type H+-transporting ATPase subunit a [K02108]
  SHALO_0772: F-type H+-transporting ATPase subunit c [K02110]
  SHALO_0680: ATP synthase alpha chain [K02111; EC 7.1.2.2, 7.2.2.1]
  SHALO_0682: ATP synthase beta chain [K02112; EC 7.1.2.2, 7.2.2.1]
  SHALO_0679: F-type H+-transporting ATPase subunit delta [K02113]
  SHALO_0683: F-type H+-transporting ATPase subunit epsilon [K02114]
  SHALO_0681: F-type H+-transporting ATPase subunit gamma [K02115]
  SHALO_0940: protoheme IX farnesyltransferase [K02257; EC 2.5.1.141]
  SHALO_0944: cytochrome c oxidase polypeptide I [K02274; EC 7.1.1.9]
  SHALO_0941: cytochrome c oxidase polypeptide II [K02275; EC 7.1.1.9]
  SHALO_0943: cytochrome c oxidase polypeptide III [K02276; EC 7.1.1.9]
  SHALO_0942: cytochrome c oxidase subunit IV [K02277; EC 7.1.1.9]
  SHALO_0319: manganese-dependent inorganic pyrophosphatase [K15986; EC 3.6.1.1]
  SHALO_1712: polyphosphate kinase 2 [K22468; EC 2.7.4.34]

Modules complete in this genome
  Cytochrome c oxidase, cbb3-type (M00156)
  NADH:quinone oxidoreductase, prokaryotes (M00144)
  Cytochrome bc1 complex respiratory unit (M00151)
  Cytochrome c oxidase, prokaryotes (M00155)
  F-type ATPase, prokaryotes and chloroplasts (M00157)
